C5-Branched dibasic acid metabolism in Nocardia asiatica NBRC 100129
Subsystem of 1206721.4 (emmamglass/ProbioticsAndWomensHealth), a genome-scale metabolic model of Nocardia asiatica NBRC 100129. It holds 4 reactions and 5 genes.
The model file names no subsystems; reactions are grouped by the subsystem or pathway that their identifiers have in BiGG, VMH, KEGG or MetaCyc, so a group may be only a fragment of its pathway.
Identifiers like psj:PSJM300_06625 are KEGG genes, often of other species, which seem to stand in for this genome's matching genes.

1. Succinyl-CoA:citramalate CoA-transferase (rxn02258_c), EC 2.8.3.7
   S-Citramalate + Succinyl-CoA <=> L-Citramalyl-CoA + Succinate  (cytosol)
   Genes: psj:PSJM300_06625 or rrs:RoseRS_4175

2. Succinyl-CoA:citramalate CoA-transferase (rxn01734_c), EC 2.8.3.20, 2.8.3.7
   Itaconate + Succinyl-CoA <=> Itaconyl-CoA + Succinate  (cytosol)
   Genes: psj:PSJM300_06625

3. (3S)-Citramalyl-Coa Hydro-Lyase (Itaconyl-Coa-Forming) (rxn01805_c), EC 4.2.1.56
   L-Citramalyl-CoA <=> H2O + Itaconyl-CoA  (cytosol)
   Genes: mip:AXH82_14610

4. Itaconate--CoA ligase (ADP-forming) (rxn30152_c), EC 6.2.1.5
   ATP + CoA + Itaconate <=> ADP + Phosphate + Itaconyl-CoA  (cytosol)
   Genes: nfa:NFA_49900 or nfa:NFA_49910

Genes: psj:PSJM300_06625, rrs:RoseRS_4175, mip:AXH82_14610, nfa:NFA_49900, nfa:NFA_49910